Carnitine metabolism in Ignatzschineria indica

Class: Amine and polyamine metabolism. Proteins placed by automatic annotation (unreviewed entries).

Member: carnitine monooxygenase (EC 1.14.13.239). Genes: DC082_05615 (A0A2U2AP97)
  (R)-carnitine + NADPH + O2 + H(+) = (3R)-3-hydroxy-4-oxobutanoate + trimethylamine + NADP(+) + H2O [RHEA:55368]
  (R)-carnitine + NADH + O2 + H(+) = (3R)-3-hydroxy-4-oxobutanoate + trimethylamine + NAD(+) + H2O [RHEA:55396]
